Pathway: Caprolactam degradation - Xenorhabdus doucetiae
KEGG pathway xdo00930
Organism: Xenorhabdus doucetiae (Prokaryotes > Bacteria > Enterobacteria > Xenorhabdus)
Derived from the reference map by orthology, which does not show that the pathway is active here.
Class: Metabolism > Xenobiotics biodegradation and metabolism

Reactions
  5-Carboxy-2-pentenoyl-CoA => (3S)-3-Hydroxyadipyl-CoA. 5-Carboxy-2-pentenoyl-CoA + H2O <=> (3S)-3-Hydroxyadipyl-CoA (R06942, EC 4.2.1.17). Catalysed by enoyl-CoA hydratase: paaF (XDD1_3923); 3-hydroxyacyl-CoA dehydrogenase / enoyl-CoA hydratase / 3-hydroxybutyryl-CoA epimerase: fadJ (XDD1_2622); 3-hydroxyacyl-CoA dehydrogenase / enoyl-CoA hydratase / 3-hydroxybutyryl-CoA epimerase / enoyl-CoA isomerase: fadB (XDD1_3188).
  (3S)-3-Hydroxyadipyl-CoA => 3-Oxoadipyl-CoA. (3S)-3-Hydroxyadipyl-CoA + NAD+ <=> 3-Oxoadipyl-CoA + NADH + H+ (R06941, EC 1.1.1.35). Catalysed by 3-hydroxyacyl-CoA dehydrogenase / enoyl-CoA hydratase / 3-hydroxybutyryl-CoA epimerase: fadJ; 3-hydroxyacyl-CoA dehydrogenase / enoyl-CoA hydratase / 3-hydroxybutyryl-CoA epimerase / enoyl-CoA isomerase: fadB.
